357240.5 (emmamglass/ProbioticsAndWomensHealth): Pantothenate and CoA biosynthesis
Organism: Franconibacter helveticus
15 reactions and 21 genes.
The model file names no subsystems; reactions are grouped by the subsystem or pathway that their identifiers have in BiGG, VMH, KEGG or MetaCyc, so a group may be only a fragment of its pathway.
Gene identifiers with a prefix, such as sfl:SF3843, appear to be sequence matches in KEGG and can belong to other species.

1. Acetolactate Synthase, EC 2.2.1.6
   2 Pyruvate + H+ -> ALCTT + CO2  (cytosol)
   Genes: sfl:SF3843 or rub:GBA63_11955 or ecm:EcSMS35_0084 or esa:ESA_03787 or cmw:AFK63_15050

2. 2,3-Dihydroxy-3-Methylbutanoate:Nadp+ Oxidoreductase (Isomerizing), EC 1.1.1.86
   NADPH + H+ + ALCTT <-> NADP + 2,3-Dihydroxy-isovalerate  (cytosol)
   Genes: ccon:AFK62_01235

3. 2,3-Dihydroxy-3-methylbutanoate hydro-lyase, EC 4.2.1.9
   2,3-Dihydroxy-isovalerate -> H2O + 3-Methyl-2-oxobutanoate  (cytosol)
   Genes: csk:ES15_3709

4. 3-CH3-2-OXOBUTANOATE-OH-CH3-XFER-RXN, EC 2.1.2.11
   H2O + 3-Methyl-2-oxobutanoate + 5-10-Methylenetetrahydrofolate <-> Tetrahydrofolate + 2-Dehydropantoate  (cytosol)
   Genes: cmw:AFK63_14745

5. (R)-Pantoate:NADP+ 2-oxidoreductase, EC 1.1.1.169
   NADP + Pantoate <-> 2-Dehydropantoate + NADPH + H+  (cytosol)
   Genes: sdz:Asd1617_00381 or cmw:AFK63_13635 or fsi:Flexsi_1853

6. ATP:pantothenate 4'-phosphotransferase, EC 2.7.1.33, 2.7.1.34
   Pantetheine + ATP <-> Phosphopantetheine + ADP + H+  (cytosol)
   Genes: ctu:CTU_02840

7. [Acyl-carrier-protein] 4'-pantetheine-phosphohydrolase, EC 3.1.4.14
   H2O + ACP <-> Phosphopantetheine + apo-ACP + 2 H+  (cytosol)
   Genes: eco:b0404

8. Pantetheine-Phosphate Adenylyltransferase, EC 2.7.7.3
   ATP + Phosphopantetheine -> Dephospho-CoA + PPi  (cytosol)
   Genes: ccon:AFK62_19620

9. Dephospho-Coa Kinase, EC 2.7.1.24
   ATP + Dephospho-CoA -> ADP + CoA + H+  (cytosol)
   Genes: csz:CSSP291_14975 or asu:Asuc_0609

10. Dephospho-CoA nucleotidohydrolase, EC 3.6.1.9
   H2O + Dephospho-CoA <-> AMP + 2 H+ + Phosphopantetheine  (cytosol)
   Genes: csz:CSSP291_02645

11. CoA:apo-[acyl-carrier-protein] pantetheinephosphotransferase, EC 2.7.8.-, 2.7.8.7
   CoA + apo-ACP <-> Adenosine 3-5-bisphosphate + ACP  (cytosol)
   Genes: orb:IPMB12_02670 or ahg:AHOG_18560 or esa:ESA_00696

12. ATP:pantothenate 4'-phosphotransferase, EC 2.7.1.33
   ATP + PAN <-> ADP + H+ + 4-phosphopantothenate  (cytosol)
   Genes: ctu:CTU_02840

13. (R)-4'-Phosphopantothenate:L-Cysteine Ligase, EC 6.3.2.5
   4-phosphopantothenate + CTP + L-Cysteine -> PPi + CMP + 2 H+ + (R)-4'-Phosphopantothenoyl-L-cysteine  (cytosol)
   Genes: kco:BWI95_08380

14. N-[(R)-4'-Phosphopantothenoyl]-L-cysteine carboxy-lyase, EC 4.1.1.36
   (R)-4'-Phosphopantothenoyl-L-cysteine + H+ -> CO2 + Phosphopantetheine  (cytosol)
   Genes: kco:BWI95_08380

15. ATP:pantothenate 4'-phosphotransferase, EC 2.7.1.33
   N-Pantothenoylcysteine + ATP <-> ADP + H+ + (R)-4'-Phosphopantothenoyl-L-cysteine  (cytosol)
   Genes: ctu:CTU_02840